# Viral life cycle - HIV-1 - Pseudomonas mucidolens
KEGG pathway pmud03250
Organism: Pseudomonas mucidolens (Prokaryotes > Bacteria > other Gammaproteobacteria > Pseudomonas)
Projected from a reference pathway through KEGG orthologs, so not all of it need apply to this organism.
Class: Genetic Information Processing > Information processing in viruses

## Genes
ppiA (NCTC8068_01427): peptidyl-prolyl cis-trans isomerase A [K03767; EC 5.2.1.8]
